Riboflavin biosynthesis in Actinomadura decatromicini

Class: Cofactor biosynthesis. Proteins placed by automatic annotation (unreviewed entries).

Sub-pathway: 2-hydroxy-3-oxobutyl phosphate from D-ribulose 5-phosphate
Step 1 of 1: 3,4-dihydroxy-2-butanone-4-phosphate synthase (EC 4.1.99.12); GTP cyclohydrolase II (EC 3.5.4.25). Genes: ribBA (FXF68_19630, A0A5D3FG63)
  D-ribulose 5-phosphate = (2S)-2-hydroxy-3-oxobutyl phosphate + formate + H(+) [RHEA:18457]
  GTP + 4 H2O = 2,5-diamino-6-hydroxy-4-(5-phosphoribosylamino)-pyrimidine + formate + 2 phosphate + 3 H(+) [RHEA:23704]

Sub-pathway: 5-amino-6-(D-ribitylamino)uracil from GTP
Step 1 of 4: GTP cyclohydrolase II (EC 3.5.4.25). Genes: ribA (FXF68_27960, A0A5D3FFH3)
  GTP + 4 H2O = 2,5-diamino-6-hydroxy-4-(5-phosphoribosylamino)-pyrimidine + formate + 2 phosphate + 3 H(+) [RHEA:23704]

Sub-pathway: riboflavin from 2-hydroxy-3-oxobutyl phosphate and 5-amino-6-(D-ribitylamino)uracil
Step 1 of 2: 6,7-dimethyl-8-ribityllumazine synthase (EC 2.5.1.78). Genes: ribH (FXF68_19625, A0A5D3FJ27)
  (2S)-2-hydroxy-3-oxobutyl phosphate + 5-amino-6-(D-ribitylamino)uracil = 6,7-dimethyl-8-(1-D-ribityl)lumazine + phosphate + 2 H2O + H(+) [RHEA:26152]

Not placed at a step:
Other members. Genes: FXF68_34650 (A0A5D3FA72)
